Pathway: Fatty acid elongation - Mugil cephalus (flathead mullet)
KEGG pathway mcep00062
Organism: Mugil cephalus (flathead mullet) (Eukaryotes > Animals > Fishes > other Teleostei)
Projected from a reference pathway through KEGG orthologs, so not all of it need apply to this organism.
Class: Metabolism > Lipid metabolism

## Fatty acid elongation in mitochondria (module M00085, complete in this genome)
1. Acyl-CoA + Acetyl-CoA => 3-Oxoacyl-CoA. Acyl-CoA + Acetyl-CoA <=> CoA + 3-Oxoacyl-CoA (R00391, EC 2.3.1.16). Catalysed by acetyl-CoA acyltransferase 2: acaa2 (125012240).
2. 3-Oxoacyl-CoA <=> (3S)-3-Hydroxyacyl-CoA. (3S)-3-Hydroxyacyl-CoA + NAD+ <=> 3-Oxoacyl-CoA + NADH + H+ (R01778, EC 1.1.1.211, 1.1.1.35). Catalysed by 3-hydroxyacyl-CoA dehydrogenase: hadh (125003807); enoyl-CoA hydratase / long-chain 3-hydroxyacyl-CoA dehydrogenase: hadhab (125023173).
3. (3S)-3-Hydroxyacyl-CoA <=> trans-2,3-Dehydroacyl-CoA. (3S)-3-Hydroxyacyl-CoA <=> trans-2,3-Dehydroacyl-CoA + H2O (R02685, EC 4.2.1.17). Catalysed by enoyl-CoA hydratase: echs1 (125019312); enoyl-CoA hydratase / long-chain 3-hydroxyacyl-CoA dehydrogenase: hadhab.
4. trans-2,3-Dehydroacyl-CoA => Acyl-CoA. Acyl-CoA + NADP+ <=> trans-2,3-Dehydroacyl-CoA + NADPH + H+ (R07162, EC 1.3.1.38). Catalysed by mitochondrial enoyl-[acyl-carrier protein] reductase / trans-2-enoyl-CoA reductase: mecr (125016150).
5. From the substrate of step 1: Butanoyl-CoA + Acetyl-CoA => 3-Oxohexanoyl-CoA. Acetyl-CoA + Butanoyl-CoA <=> CoA + 3-Oxohexanoyl-CoA (R01177, EC 2.3.1.16). Catalysed by acetyl-CoA acyltransferase 2: acaa2.
6. 3-Oxohexanoyl-CoA <=> (S)-Hydroxyhexanoyl-CoA. (S)-Hydroxyhexanoyl-CoA + NAD+ <=> 3-Oxohexanoyl-CoA + NADH + H+ (R04748, EC 1.1.1.211, 1.1.1.35). Catalysed by 3-hydroxyacyl-CoA dehydrogenase: hadh; enoyl-CoA hydratase / long-chain 3-hydroxyacyl-CoA dehydrogenase: hadhab.
7. (S)-Hydroxyhexanoyl-CoA <=> trans-Hex-2-enoyl-CoA. (S)-Hydroxyhexanoyl-CoA <=> trans-Hex-2-enoyl-CoA + H2O (R04749, EC 4.2.1.17). Catalysed by enoyl-CoA hydratase: echs1; enoyl-CoA hydratase / long-chain 3-hydroxyacyl-CoA dehydrogenase: hadhab.
8. trans-Hex-2-enoyl-CoA => Hexanoyl-CoA. trans-Hex-2-enoyl-CoA + NADPH + H+ <=> Hexanoyl-CoA + NADP+ (R06985, EC 1.3.1.38). Catalysed by mitochondrial enoyl-[acyl-carrier protein] reductase / trans-2-enoyl-CoA reductase: mecr.
9. Hexanoyl-CoA + Acetyl-CoA => 3-Oxooctanoyl-CoA. Hexanoyl-CoA + Acetyl-CoA <=> CoA + 3-Oxooctanoyl-CoA (R04747, EC 2.3.1.16). Catalysed by acetyl-CoA acyltransferase 2: acaa2.
10. 3-Oxooctanoyl-CoA <=> (S)-3-Hydroxyoctanoyl-CoA. (S)-3-Hydroxyoctanoyl-CoA + NAD+ <=> 3-Oxooctanoyl-CoA + NADH + H+ (R04745, EC 1.1.1.211, 1.1.1.35). Catalysed by 3-hydroxyacyl-CoA dehydrogenase: hadh; enoyl-CoA hydratase / long-chain 3-hydroxyacyl-CoA dehydrogenase: hadhab.
11. (S)-3-Hydroxyoctanoyl-CoA <=> trans-Oct-2-enoyl-CoA. (S)-3-Hydroxyoctanoyl-CoA <=> trans-Oct-2-enoyl-CoA + H2O (R04746, EC 4.2.1.17). Catalysed by enoyl-CoA hydratase: echs1; enoyl-CoA hydratase / long-chain 3-hydroxyacyl-CoA dehydrogenase: hadhab.
12. trans-Oct-2-enoyl-CoA => Octanoyl-CoA. Octanoyl-CoA + NADP+ <=> trans-Oct-2-enoyl-CoA + NADPH + H+ (R03776, EC 1.3.1.38). Catalysed by mitochondrial enoyl-[acyl-carrier protein] reductase / trans-2-enoyl-CoA reductase: mecr.
13. Octanoyl-CoA + Acetyl-CoA => 3-Oxodecanoyl-CoA. Octanoyl-CoA + Acetyl-CoA <=> CoA + 3-Oxodecanoyl-CoA (R03778, EC 2.3.1.16). Catalysed by acetyl-CoA acyltransferase 2: acaa2.
14. 3-Oxodecanoyl-CoA <=> (S)-Hydroxydecanoyl-CoA. (S)-Hydroxydecanoyl-CoA + NAD+ <=> 3-Oxodecanoyl-CoA + NADH + H+ (R04743, EC 1.1.1.211, 1.1.1.35). Catalysed by 3-hydroxyacyl-CoA dehydrogenase: hadh; enoyl-CoA hydratase / long-chain 3-hydroxyacyl-CoA dehydrogenase: hadhab.
15. (S)-Hydroxydecanoyl-CoA <=> trans-Dec-2-enoyl-CoA. (S)-Hydroxydecanoyl-CoA <=> trans-Dec-2-enoyl-CoA + H2O (R04744, EC 4.2.1.17). Catalysed by enoyl-CoA hydratase: echs1; enoyl-CoA hydratase / long-chain 3-hydroxyacyl-CoA dehydrogenase: hadhab.
16. trans-Dec-2-enoyl-CoA => Decanoyl-CoA. Decanoyl-CoA + NADP+ <=> trans-Dec-2-enoyl-CoA + NADPH + H+ (R04753, EC 1.3.1.38). Catalysed by mitochondrial enoyl-[acyl-carrier protein] reductase / trans-2-enoyl-CoA reductase: mecr.
17. Decanoyl-CoA + Acetyl-CoA => 3-Oxododecanoyl-CoA. Decanoyl-CoA + Acetyl-CoA <=> CoA + 3-Oxododecanoyl-CoA (R04742, EC 2.3.1.16). Catalysed by acetyl-CoA acyltransferase 2: acaa2.
18. 3-Oxododecanoyl-CoA <=> (S)-3-Hydroxydodecanoyl-CoA. (S)-3-Hydroxydodecanoyl-CoA + NAD+ <=> 3-Oxododecanoyl-CoA + NADH + H+ (R04741, EC 1.1.1.211, 1.1.1.35). Catalysed by 3-hydroxyacyl-CoA dehydrogenase: hadh; enoyl-CoA hydratase / long-chain 3-hydroxyacyl-CoA dehydrogenase: hadhab.
19. (S)-3-Hydroxydodecanoyl-CoA <=> 2-trans-Dodecenoyl-CoA. (S)-3-Hydroxydodecanoyl-CoA <=> 2-trans-Dodecenoyl-CoA + H2O (R04170, EC 4.2.1.17). Catalysed by enoyl-CoA hydratase: echs1; enoyl-CoA hydratase / long-chain 3-hydroxyacyl-CoA dehydrogenase: hadhab.
20. 2-trans-Dodecenoyl-CoA => Lauroyl-CoA. Lauroyl-CoA + NADP+ <=> 2-trans-Dodecenoyl-CoA + NADPH + H+ (R03856, EC 1.3.1.38). Catalysed by mitochondrial enoyl-[acyl-carrier protein] reductase / trans-2-enoyl-CoA reductase: mecr.
21. Lauroyl-CoA + Acetyl-CoA => 3-Oxotetradecanoyl-CoA. Lauroyl-CoA + Acetyl-CoA <=> CoA + 3-Oxotetradecanoyl-CoA (R03858, EC 2.3.1.16). Catalysed by acetyl-CoA acyltransferase 2: acaa2.
22. 3-Oxotetradecanoyl-CoA <=> (S)-3-Hydroxytetradecanoyl-CoA. (S)-3-Hydroxytetradecanoyl-CoA + NAD+ <=> 3-Oxotetradecanoyl-CoA + NADH (R04739, EC 1.1.1.211, 1.1.1.35). Catalysed by 3-hydroxyacyl-CoA dehydrogenase: hadh; enoyl-CoA hydratase / long-chain 3-hydroxyacyl-CoA dehydrogenase: hadhab.
23. (S)-3-Hydroxytetradecanoyl-CoA <=> trans-Tetradec-2-enoyl-CoA. (S)-3-Hydroxytetradecanoyl-CoA <=> trans-Tetradec-2-enoyl-CoA + H2O (R04740, EC 4.2.1.17). Catalysed by enoyl-CoA hydratase: echs1; enoyl-CoA hydratase / long-chain 3-hydroxyacyl-CoA dehydrogenase: hadhab.
24. trans-Tetradec-2-enoyl-CoA => Tetradecanoyl-CoA. Tetradecanoyl-CoA + NADP+ <=> trans-Tetradec-2-enoyl-CoA + NADPH + H+ (R03989, EC 1.3.1.38). Catalysed by mitochondrial enoyl-[acyl-carrier protein] reductase / trans-2-enoyl-CoA reductase: mecr.
25. Tetradecanoyl-CoA + Acetyl-CoA => 3-Oxopalmitoyl-CoA. Tetradecanoyl-CoA + Acetyl-CoA <=> CoA + 3-Oxopalmitoyl-CoA (R03991, EC 2.3.1.16). Catalysed by acetyl-CoA acyltransferase 2: acaa2.
26. 3-Oxopalmitoyl-CoA <=> (S)-3-Hydroxyhexadecanoyl-CoA. (S)-3-Hydroxyhexadecanoyl-CoA + NAD+ <=> 3-Oxopalmitoyl-CoA + NADH + H+ (R04737, EC 1.1.1.211, 1.1.1.35). Catalysed by 3-hydroxyacyl-CoA dehydrogenase: hadh; enoyl-CoA hydratase / long-chain 3-hydroxyacyl-CoA dehydrogenase: hadhab.
27. (S)-3-Hydroxyhexadecanoyl-CoA <=> trans-Hexadec-2-enoyl-CoA. (S)-3-Hydroxyhexadecanoyl-CoA <=> trans-Hexadec-2-enoyl-CoA + H2O (R04738, EC 4.2.1.17). Catalysed by enoyl-CoA hydratase: echs1; enoyl-CoA hydratase / long-chain 3-hydroxyacyl-CoA dehydrogenase: hadhab.
28. trans-Hexadec-2-enoyl-CoA => Palmitoyl-CoA. Palmitoyl-CoA + NADP+ <=> trans-Hexadec-2-enoyl-CoA + NADPH + H+ (R01278, EC 1.3.1.38). Catalysed by mitochondrial enoyl-[acyl-carrier protein] reductase / trans-2-enoyl-CoA reductase: mecr.

## Further reactions
Palmitoyl-CoA => Hexadecanoic acid. Palmitoyl-CoA + H2O <=> CoA + Hexadecanoic acid (R01274, EC 3.1.2.2, 3.1.2.22). Catalysed by acyl-coenzyme A thioesterase 1/2/4: acot20 (124998647), 125000348, 125010110; palmitoyl-protein thioesterase: ppt2b (125019471), ppt1 (125019596); acyl-coenzyme A thioesterase 7: acot7 (125000571).
Malonyl-CoA + Very-long-chain acyl-CoA => Very-long-chain 3-oxoacyl-CoA. Very-long-chain acyl-CoA + Malonyl-CoA <=> Very-long-chain 3-oxoacyl-CoA + CO2 + CoA (R10825, EC 2.3.1.199). Catalysed by elongation of very long chain fatty acids protein 6: elovl6 (125008211), 125018513, 125022644; elongation of very long chain fatty acids protein 5: elovl5 (125019128); elongation of very long chain fatty acids protein 1: elovl1b (125009299), elovl1a (125011303); elongation of very long chain fatty acids protein 4: 124999388, elovl8b (125009325), elovl8a (125010800), elovl4a (125016463); elongation of very long chain fatty acids protein 7: elovl7a (125012652).
Very-long-chain 3-oxoacyl-CoA => Very-long-chain (3R)-3-hydroxyacyl-CoA. Very-long-chain (3R)-3-hydroxyacyl-CoA + NADP+ <=> Very-long-chain 3-oxoacyl-CoA + NADPH + H+ (R10826, EC 1.1.1.330). Catalysed by 17beta-estradiol 17-dehydrogenase / very-long-chain 3-oxoacyl-CoA reductase: hsd17b12b (125005544), hsd17b12a (125015147), hsd20b2 (125021281).
Very-long-chain (3R)-3-hydroxyacyl-CoA => Very-long-chain trans-2,3-dehydroacyl-CoA. Very-long-chain (3R)-3-hydroxyacyl-CoA <=> Very-long-chain trans-2,3-dehydroacyl-CoA + H2O (R10827, EC 4.2.1.134). Catalysed by very-long-chain (3R)-3-hydroxyacyl-CoA dehydratase: hacd1 (124995646), hacd4 (124996840), 125005913, hacd3 (125014801), hacd2 (125017837).
Very-long-chain trans-2,3-dehydroacyl-CoA => Long-chain acyl-CoA. Very-long-chain acyl-CoA + NADP+ <=> Very-long-chain trans-2,3-dehydroacyl-CoA + NADPH + H+ (R10828, EC 1.3.1.93). Catalysed by very-long-chain enoyl-CoA reductase: tecrl2a (124995889), tecra (124998441), tecrb (125003991).
Long-chain acyl-CoA => Long-chain fatty acid. Long-chain acyl-CoA + H2O <=> Long-chain fatty acid + CoA (R09450, EC 3.1.2.2). Catalysed by acyl-coenzyme A thioesterase 1/2/4: acot20, 125000348, 125010110; acyl-coenzyme A thioesterase THEM4: them4 (125016854); acyl-coenzyme A thioesterase 7: acot7; acyl-coenzyme A thioesterase MBLAC2: mblac2 (125011791).

## Compounds on the reference map, across all species
Acetyl-CoA; Acyl-CoA; Malonyl-CoA; Butanoyl-CoA; Palmitoyl-CoA; Fatty acid; Hexadecanoic acid; 3-Oxoacyl-CoA; 2,3-Dehydroacyl-CoA; Long-chain fatty acid; (3S)-3-Hydroxyacyl-CoA; trans-2,3-Dehydroacyl-CoA; Lauroyl-CoA; Octanoyl-CoA; Tetradecanoyl-CoA; Long-chain acyl-CoA; 2-trans-Dodecenoyl-CoA; (S)-3-Hydroxyhexadecanoyl-CoA; 3-Oxopalmitoyl-CoA; (S)-3-Hydroxytetradecanoyl-CoA; 3-Oxotetradecanoyl-CoA; (S)-3-Hydroxydodecanoyl-CoA; 3-Oxododecanoyl-CoA; (S)-Hydroxydecanoyl-CoA; 3-Oxodecanoyl-CoA; (S)-3-Hydroxyoctanoyl-CoA; 3-Oxooctanoyl-CoA; (S)-Hydroxyhexanoyl-CoA; 3-Oxohexanoyl-CoA; Hexanoyl-CoA; trans-Hex-2-enoyl-CoA; trans-Hexadec-2-enoyl-CoA; trans-Tetradec-2-enoyl-CoA; Decanoyl-CoA; trans-Dec-2-enoyl-CoA; trans-Oct-2-enoyl-CoA; Very-long-chain acyl-CoA; Very-long-chain 3-oxoacyl-CoA; Very-long-chain (3R)-3-hydroxyacyl-CoA; Very-long-chain trans-2,3-dehydroacyl-CoA

## Modules complete in this genome
Fatty acid elongation in endoplasmic reticulum (M00415)
Fatty acid elongation in mitochondria (M00085)

## Related pathways
Fatty acid degradation
